L-serine biosynthesis in Gossypium laxum

Class: Amino-acid biosynthesis. Proteins placed by automatic annotation (unreviewed entries).

Sub-pathway: L-serine from 3-phospho-D-glycerate
Step 1 of 3: phosphoglycerate dehydrogenase (EC 1.1.1.95). Genes: Golax_004829 (A0A7J9A0A5), Golax_002674 (A0A7J9ARY8), Golax_000338 (A0A7J9ATG4)
  (2R)-3-phosphoglycerate + NAD(+) = 3-phosphooxypyruvate + NADH + H(+) [RHEA:12641]
Step 2 of 3: phosphoserine transaminase (EC 2.6.1.52). Genes: Golax_016858 (A0A7J8YYL5)
  O-phospho-L-serine + 2-oxoglutarate = 3-phosphooxypyruvate + L-glutamate [RHEA:14329]
  4-(phosphooxy)-L-threonine + 2-oxoglutarate = (R)-3-hydroxy-2-oxo-4-phosphooxybutanoate + L-glutamate [RHEA:16573]
